A KEGG organism pathway
Organism: Paenibacillus polysaccharolyticus WG01
Derived from the reference map by orthology, which does not show that the pathway is active here.
Only part of this genome's gene assignments is listed here.

Reactions:
- Digalactosylceramide => Galactosylceramide. Digalactosylceramide + H2O <=> Galactosylceramide + D-Galactose (R04019, EC 3.2.1.22). Catalysed by alpha-galactosidase: melA (ACBP56_02370).
- alpha-D-Galactosyl-(1->4)-beta-D-galactosyl-(1->4)-beta-D-glucosyl-(1<->1)-ceramide => Lactosylceramide. alpha-D-Galactosyl-(1->4)-beta-D-galactosyl-(1->4)-beta-D-glucosyl-(1<->1)-ceramide + H2O <=> D-Galactose + Lactosylceramide (R03618, EC 3.2.1.22). Catalysed by alpha-galactosidase: melA.

The pathway described above: Sphingolipid metabolism - Paenibacillus polysaccharolyticus WG01
KEGG pathway ppos00600
Class: Metabolism > Lipid metabolism
